MapMan bin: Cell wall organisation > cellulose > cellulose synthase complex (CSC) > microtubule-dependent CSC insertion > regulatory protein (CSI)
Species: Lotus japonicus
Database: MapMan bin assignment (MapMan store resource 543)
Identifier: 21.1.1.4.2
Parent bin: Cell wall organisation > cellulose > cellulose synthase complex (CSC) > microtubule-dependent CSC insertion

Genes assigned to this bin (3):
- lotjagi1g1v0157800
- lotjagi4g1v0400900
- lotjagi6g1v0085000
